Pathway: Mycolic acid biosynthesis - Pseudomonas asgharzadehiana
KEGG pathway pasg00074
Organism: Pseudomonas asgharzadehiana (Prokaryotes > Bacteria > other Gammaproteobacteria > Pseudomonas)
Projected from a reference pathway through KEGG orthologs, so not all of it need apply to this organism.
Class: Metabolism > Lipid metabolism

Mycolic acids are alpha-alkyl, beta-hydroxy long-chain fatty acids, which are essential components of the cell walls of mycobacteria and related bacteria such as Nocardia and Rhodococcus. The structures of mycolic acids are composed of a meromycolic chain and an alpha-branch. Functional groups and carbon chain lengths vary depending on the genus, species and strain levels of bacteria. Corynebacteria also synthesize mycolic acids, called corynomycolic acids, which are shorter and less modified than mycobacterial mycolic acids. In mycobacteria, the biosynthetic pathway starts with de novo synthesis and elongation of fatty acids by FAS I and FAS II, respectively. FAS II products undergo further elongation, desaturation and modification to produce meromycolic acids, while carboxylation of very-long-chain acyl-CoA further elongated by FAS I yields carboxyacyl-CoA (alpha-branch). Mycolic beta-ketoester formed by condensation of the activated meromycolic chain and the carboxylated acyl chain, upon reduction, leads to the mature mycolate, TMM (trehalose monomycolate). Mycolyltransferase (Ag85) then catalyzes the transfer of a mycolate from TMM to the cell wall arabinogalactan and to other TMMs to form mAGP and TDM (trehalose dimycolate), respectively.

Reactions:
* Malonyl-CoA + Acyl-carrier protein => Malonyl-[acyl-carrier protein]. Malonyl-CoA + Acyl-carrier protein <=> CoA + Malonyl-[acyl-carrier protein] (R01626, EC 2.3.1.39). Catalysed by [acyl-carrier-protein] S-malonyltransferase: fabD (KSS96_21780).
* Apo-[acyl-carrier protein] => Acyl-carrier protein. CoA + Apo-[acyl-carrier protein] <=> Adenosine 3',5'-bisphosphate + Acyl-carrier protein (R01625, EC 2.7.8.7). Catalysed by enterobactin synthetase component D / holo-[acyl-carrier protein] synthase: KSS96_21860.

Compounds on the reference map, across all species:
Acetyl-CoA; D-Glucose; Malonyl-CoA; Acyl-carrier protein; alpha,alpha-Trehalose; Malonyl-[acyl-carrier protein]; Long-chain acyl-CoA; Apo-[acyl-carrier protein]; Long-chain acyl-[acyl-carrier protein]; Very-long-chain acyl-CoA; Glucose monomycolate; Very-long-chain alpha-carboxyacyl-CoA; Long-chain 3-oxoacyl-[acyl-carrier protein]; Long-chain (3R)-3-hydroxyacyl-[acyl-carrier protein]; Long-chain trans-2-enoyl-[acyl-carrier protein]; Very-long-chain acyl-[acyl-carrier protein]; Very-long-chain 3-oxoacyl-[acyl-carrier protein]; Very-long-chain (3R)-3-hydroxyacyl-[acyl-carrier protein]; Very-long-chain trans-2-enoyl-[acyl-carrier protein]; Ultra-long-chain mono-unsaturated acyl-[acyl-carrier protein]; Ultra-long-chain mono-unsaturated 3-oxo-fatty acyl-[acyl-carrier protein]; Ultra-long-chain mono-unsaturated (3R)-3-hydroxyacyl-[acyl-carrier protein]; Ultra-long-chain mono-unsaturated trans-2-enoyl-[acyl-carrier protein]; Ultra-long-chain di-unsaturated acyl-[acyl-carrier protein]; Ultra-long-chain di-unsaturated 3-oxo-fatty acyl-[acyl-carrier protein]; Ultra-long-chain di-unsaturated (3R)-3-hydroxyacyl-[acyl-carrier protein]; Ultra-long-chain di-unsaturated trans-2-enoyl-[acyl-carrier protein]; Meromycolic acid; Meromycoloyl-[acp Pks13]; Trehalose mycolic-beta-ketoester; Trehalose monomycolate; Trehalose dimycolate; Mycolic acid; mAGP

Related pathways:
* Fatty acid biosynthesis; Starch and sucrose metabolism
